Organism: Manihot esculenta
Source: PlantRegMap
Method: promoter scan with the factor's binding motif, no further support

Genes with the motif in their promoter (847):
Manes.13G107700, Manes.12G094100, Manes.16G136700, Manes.14G027900, Manes.09G114400, Manes.15G047100, Manes.18G059900, Manes.14G101600, Manes.12G004900, Manes.05G009100, Manes.09G047300, Manes.17G047800, Manes.07G030100, Manes.11G076400, Manes.17G117000, Manes.01G156500, Manes.03G177700, Manes.01G216800, Manes.S017600, Manes.01G187200, Manes.01G104100, Manes.04G025100, Manes.01G021200, Manes.05G081200, Manes.18G007900,
Manes.02G132100, Manes.18G044600, Manes.16G043900, Manes.05G197600, Manes.05G068000, Manes.12G130400, Manes.09G118800, Manes.16G130700, Manes.16G028500, Manes.10G133400, Manes.14G023500, Manes.05G009200, Manes.18G031000, Manes.02G131500, Manes.09G173200, Manes.01G018800, Manes.02G027300, Manes.S050100, Manes.16G109500, Manes.07G130700, Manes.17G109000, Manes.02G139400, Manes.15G080600, Manes.01G189200, Manes.18G033500,
Manes.03G004100, Manes.08G136600, Manes.11G165300, Manes.09G162400, Manes.02G038600, Manes.08G122700, Manes.01G184400, Manes.04G033400, Manes.03G087100, Manes.05G050100, Manes.08G111500, Manes.01G188800, Manes.12G079100, Manes.05G024700, Manes.11G155100, Manes.14G127800, Manes.01G069500, Manes.16G082800, Manes.09G102100, Manes.05G138600, Manes.15G041700, Manes.18G039200, Manes.S043300, Manes.11G133700, Manes.11G038700,
Manes.13G128200, Manes.15G075600, Manes.11G142200, Manes.01G006800, Manes.02G000700, Manes.08G032500, Manes.08G116600, Manes.16G084400, Manes.07G072800, Manes.03G046100, Manes.13G062100, Manes.18G112100, Manes.16G034400, Manes.03G111300, Manes.15G045400, Manes.14G060300, Manes.06G046400, Manes.03G016100, Manes.11G101900, Manes.02G161100, Manes.02G027200, Manes.07G080300, Manes.18G000300, Manes.03G030600, Manes.15G006200,
Manes.16G109600, Manes.03G142000, Manes.11G142100, Manes.17G072300, Manes.13G099400, Manes.12G099700, Manes.15G163800, Manes.09G177900, Manes.07G075700, Manes.11G133900, Manes.01G171900, Manes.01G269900, Manes.08G011800, Manes.05G146200, Manes.12G137000, Manes.16G133500, Manes.17G034100, Manes.08G120400, Manes.02G005700, Manes.09G175000, Manes.02G034500, Manes.01G110400, Manes.16G084500, Manes.09G037800, Manes.15G022400,
Manes.18G008400, Manes.08G099500, Manes.05G205100, Manes.09G104500, Manes.09G005200, Manes.02G141600, Manes.04G122600, Manes.01G071100, Manes.05G183100, Manes.11G014800, Manes.04G074700, Manes.08G148200, Manes.03G173500, Manes.18G030400, Manes.15G123200, Manes.03G160200, Manes.16G107200, Manes.09G000700, Manes.03G050700, Manes.15G017400, Manes.08G123600, Manes.14G153000, Manes.10G035200, Manes.S101600, Manes.15G176300,
Manes.09G140000, Manes.10G061700, Manes.08G103000, Manes.10G001300, Manes.01G184500, Manes.14G075700, Manes.09G110700, Manes.04G086100, Manes.04G019500, Manes.14G066400, Manes.05G070200, Manes.11G069400, Manes.08G032400, Manes.01G264000, Manes.14G118600, Manes.10G093200, Manes.01G229400, Manes.16G123500, Manes.10G011600, Manes.15G034000, Manes.01G112500, Manes.04G065200, Manes.18G007800, Manes.05G050500, Manes.08G167900,
Manes.08G111100, Manes.08G088600, Manes.14G135000, Manes.18G054600, Manes.02G132600, Manes.05G016200, Manes.02G038800, Manes.07G009700, Manes.01G190100, Manes.12G042500, Manes.06G005800, Manes.06G026100, Manes.18G050800, Manes.16G107000, Manes.02G026400, Manes.01G105600, Manes.09G170300, Manes.01G123100, Manes.18G104100, Manes.18G079000, Manes.14G116700, Manes.18G138700, Manes.02G183800, Manes.16G090000, Manes.05G178400,
Manes.12G140800, Manes.16G130600, Manes.04G069600, Manes.01G213900, Manes.09G151100, Manes.04G027500, Manes.02G162100, Manes.08G102900, Manes.12G051600, Manes.04G112200, Manes.06G165400, Manes.11G079400, Manes.01G102400, Manes.01G216900, Manes.01G078500, Manes.02G173300, Manes.17G027700, Manes.15G152000, Manes.03G054900, Manes.01G151700, Manes.03G041700, Manes.03G055900, Manes.09G024900, Manes.16G074300, Manes.12G071000,
Manes.14G151400, Manes.11G061800, Manes.03G147200, Manes.06G035000, Manes.S032700, Manes.12G005100, Manes.01G270000, Manes.14G028200, Manes.03G081000, Manes.03G117400, Manes.12G143500, Manes.12G005900, Manes.11G138200, Manes.01G133900, Manes.01G234700, Manes.09G112600, Manes.01G018500, Manes.14G032400, Manes.15G025400, Manes.05G020500, Manes.02G213500, Manes.12G012600, Manes.04G007900, Manes.15G071300, Manes.03G201800,
Manes.10G121900, Manes.18G049100, Manes.14G136600, Manes.07G063900, Manes.09G131000, Manes.12G011000, Manes.01G162700, Manes.10G151800, Manes.08G028900, Manes.01G218500, Manes.08G057900, Manes.14G144300, Manes.09G176200, Manes.18G093400, Manes.04G025900, Manes.14G106400, Manes.17G097900, Manes.10G104100, Manes.17G044100, Manes.14G118400, Manes.05G126700, Manes.11G133000, Manes.16G115100, Manes.16G064500, Manes.06G166800,
Manes.04G096600, Manes.06G118300, Manes.08G126500, Manes.12G043100, Manes.17G037600, Manes.01G171400, Manes.03G112500, Manes.12G112700, Manes.08G170400, Manes.16G136400, Manes.07G114600, Manes.01G266800, Manes.14G077100, Manes.02G129900, Manes.14G129300, Manes.04G007000, Manes.05G045100, Manes.06G140800, Manes.05G061500, Manes.09G156800, Manes.07G136900, Manes.14G130200, Manes.06G157000, Manes.16G001300, Manes.03G033800,
Manes.12G035300, Manes.05G078700, Manes.06G131100, Manes.16G102000, Manes.07G036400, Manes.05G101300, Manes.11G005500, Manes.11G049500, Manes.10G025500, Manes.09G142500, Manes.09G139100, Manes.14G139500, Manes.18G035700, Manes.01G027900, Manes.08G139200, Manes.15G159800, Manes.01G046700, Manes.07G033700, Manes.01G076700, Manes.S051700, Manes.10G061600, Manes.06G162900, Manes.12G073100, Manes.01G178500, Manes.07G117500,
Manes.03G046200, Manes.10G035400, Manes.02G016100, Manes.01G232100, Manes.14G002500, Manes.04G149600, Manes.18G024000, Manes.18G057700, Manes.04G070000, Manes.16G077800, Manes.18G014600, Manes.14G070300, Manes.12G076800, Manes.12G042000, Manes.11G004100, Manes.16G068700, Manes.05G139500, Manes.05G136200, Manes.10G131600, Manes.03G120400, Manes.07G094600, Manes.08G123700, Manes.05G022700, Manes.14G086500, Manes.16G116200,
Manes.01G027800, Manes.01G082300, Manes.08G170900, Manes.04G076800, Manes.15G065600, Manes.05G063000, Manes.13G052700, Manes.S004900, Manes.01G050900, Manes.01G210800, Manes.03G199300, Manes.17G122400, Manes.03G200800, Manes.04G153600, Manes.03G047900, Manes.02G096900, Manes.01G010600, Manes.13G135000, Manes.17G018600, Manes.11G021800, Manes.04G024600, Manes.13G115900, Manes.02G168000, Manes.15G096400, Manes.01G247700,
Manes.05G040000, Manes.15G034300, Manes.01G127000, Manes.04G159700, Manes.11G113900, Manes.02G098300, Manes.18G020900, Manes.12G115000, Manes.02G223400, Manes.08G097300, Manes.16G050400, Manes.08G100200, Manes.01G080300, Manes.05G050200, Manes.15G135600, Manes.02G060000, Manes.12G019200, Manes.06G067700, Manes.09G078700, Manes.15G183900, Manes.15G164000, Manes.15G154800, Manes.18G085000, Manes.02G142100, Manes.S033700,
Manes.01G006900, Manes.04G100800, Manes.01G174200, Manes.01G030100, Manes.14G123500, Manes.16G027000, Manes.02G159900, Manes.18G024800, Manes.05G195300, Manes.04G136700, Manes.14G056700, Manes.02G169400, Manes.01G208700, Manes.08G000500, Manes.05G204900, Manes.06G029500, Manes.04G028700, Manes.06G117300, Manes.03G184900, Manes.13G134800, Manes.07G138300, Manes.08G036600, Manes.06G020000, Manes.10G006600, Manes.12G131100,
Manes.01G046600, Manes.06G150200, Manes.09G076300, Manes.13G130800, Manes.18G081200, Manes.02G206000, Manes.15G077600, Manes.14G119600, Manes.01G025000, Manes.16G105800, Manes.09G062600, Manes.01G091800, Manes.09G175100, Manes.06G149300, Manes.12G035200, Manes.11G136800, Manes.18G103500, Manes.02G120700, Manes.01G013400, Manes.10G123800, Manes.10G087300, Manes.09G122600, Manes.15G071500, Manes.12G075800, Manes.14G026000,
Manes.05G203700, Manes.04G099700, Manes.13G090800, Manes.09G092400, Manes.14G125500, Manes.08G103700, Manes.01G232000, Manes.03G109100, Manes.14G138600, Manes.10G113900, Manes.09G152800, Manes.01G168800, Manes.07G033900, Manes.12G109500, Manes.05G105800, Manes.17G107500, Manes.01G006600, Manes.07G101200, Manes.12G116800, Manes.17G039100, Manes.06G064000, Manes.02G111000, Manes.01G170400, Manes.05G204200, Manes.16G131800,
Manes.05G173400, Manes.08G014100, Manes.14G034300, Manes.01G121000, Manes.10G136100, Manes.02G011900, Manes.03G058400, Manes.15G009900, Manes.02G164000, Manes.03G109300, Manes.15G144300, Manes.11G140900, Manes.07G080900, Manes.04G042700, Manes.01G231600, Manes.12G070900, Manes.16G075500, Manes.S101500, Manes.07G056600, Manes.06G055900, Manes.07G042500, Manes.17G048400, Manes.09G057400, Manes.13G130700, Manes.05G191500,
Manes.03G018800, Manes.17G071900, Manes.12G021700, Manes.07G109600, Manes.04G011600, Manes.08G048800, Manes.05G115000, Manes.09G127400, Manes.03G210600, Manes.12G027200, Manes.11G135500, Manes.05G181300, Manes.08G127600, Manes.15G175100, Manes.11G000400, Manes.11G076300, Manes.10G005500, Manes.02G125400, Manes.01G040500, Manes.09G185500, Manes.16G119700, Manes.02G071700, Manes.02G223100, Manes.03G052900, Manes.09G188600,
Manes.01G155300, Manes.11G020700, Manes.12G071100, Manes.09G148400, Manes.14G099400, Manes.05G015500, Manes.06G065000, Manes.05G087300, Manes.12G038200, Manes.16G004300, Manes.15G146300, Manes.02G042100, Manes.13G089900, Manes.14G070400, Manes.14G057700, Manes.15G064600, Manes.S093700, Manes.14G054400, Manes.06G079900, Manes.08G055800, Manes.10G061500, Manes.16G073700, Manes.05G002000, Manes.07G111900, Manes.17G096400,
Manes.02G195200, Manes.03G152600, Manes.18G028800, Manes.15G107800, Manes.03G121400, Manes.09G176300, Manes.12G150900, Manes.12G127600, Manes.03G085700, Manes.14G091200, Manes.02G221000, Manes.02G076500, Manes.17G010900, Manes.04G109000, Manes.18G121200, Manes.01G034000, Manes.16G032700, Manes.11G132400, Manes.04G102500, Manes.09G099400, Manes.18G055800, Manes.15G122200, Manes.09G084200, Manes.10G050700, Manes.15G186500,
Manes.10G028900, Manes.02G024200, Manes.12G020900, Manes.02G003400, Manes.01G129000, Manes.09G071300, Manes.11G140800, Manes.18G032000, Manes.08G076600, Manes.05G143500, Manes.04G058300, Manes.S074800, Manes.07G002200, Manes.15G000400, Manes.11G137100, Manes.17G042100, Manes.02G082600, Manes.04G011100, Manes.14G144100, Manes.08G096900, Manes.15G074600, Manes.S050000, Manes.05G153300, Manes.05G009500, Manes.03G018100,
Manes.14G053000, Manes.03G016200, Manes.10G112600, Manes.14G144500, Manes.18G002000, Manes.07G092300, Manes.S062600, Manes.11G051400, Manes.05G098400, Manes.07G011900, Manes.04G100600, Manes.13G125100, Manes.15G125100, Manes.14G008800, Manes.09G109900, Manes.06G093400, Manes.18G126900, Manes.09G160800, Manes.17G041800, Manes.03G051400, Manes.14G005300, Manes.16G135100, Manes.05G054500, Manes.02G010400, Manes.09G118700,
Manes.11G031800, Manes.14G103500, Manes.11G061300, Manes.09G018500, Manes.08G024900, Manes.15G132800, Manes.01G157900, Manes.14G164700, Manes.08G145600, Manes.06G061300, Manes.08G098100, Manes.07G058300, Manes.02G148000, Manes.14G007900, Manes.11G053400, Manes.10G026200, Manes.04G150000, Manes.16G051200, Manes.01G211000, Manes.05G176900, Manes.09G010000, Manes.12G069600, Manes.06G007600, Manes.16G024700, Manes.09G052900,
Manes.02G066700, Manes.08G019800, Manes.02G031700, Manes.S020700, Manes.10G144300, Manes.01G228500, Manes.08G002600, Manes.14G069200, Manes.04G002700, Manes.15G147900, Manes.04G032300, Manes.S107600, Manes.12G155500, Manes.06G003800, Manes.02G035900, Manes.04G078600, Manes.12G148400, Manes.S084500, Manes.06G059300, Manes.16G020000, Manes.17G059800, Manes.02G073300, Manes.13G131500, Manes.06G099300, Manes.S058600,
Manes.S044100, Manes.09G100700, Manes.06G084100, Manes.16G064100, Manes.02G143900, Manes.14G090900, Manes.07G019200, Manes.02G103000, Manes.08G046600, Manes.12G140000, Manes.01G061500, Manes.06G099900, Manes.S033600, Manes.03G191200, Manes.03G010600, Manes.01G058300, Manes.09G059300, Manes.13G132700, Manes.17G093400, Manes.18G126200, Manes.14G022300, Manes.06G086500, Manes.16G007800, Manes.14G014100, Manes.13G090900,
Manes.05G187700, Manes.03G056100, Manes.10G101200, Manes.01G009400, Manes.06G122200, Manes.01G055500, Manes.08G135000, Manes.02G044500, Manes.01G182200, Manes.05G011900, Manes.12G049600, Manes.12G043000, Manes.06G162800, Manes.08G033000, Manes.02G219700, Manes.04G152800, Manes.16G006100, Manes.14G007800, Manes.03G082800, Manes.18G072300, Manes.02G070800, Manes.13G091300, Manes.08G173200, Manes.11G018400, Manes.14G105700,
Manes.06G109400, Manes.S036700, Manes.15G154900, Manes.02G180300, Manes.07G106500, Manes.15G012200, Manes.13G023600, Manes.11G163200, Manes.11G108500, Manes.07G076000, Manes.06G004800, Manes.18G028700, Manes.12G071600, Manes.15G057200, Manes.13G025400, Manes.18G000700, Manes.12G022900, Manes.12G109200, Manes.12G136000, Manes.15G077000, Manes.18G067400, Manes.11G100300, Manes.09G108000, Manes.15G184900, Manes.11G138300,
Manes.01G006500, Manes.05G096700, Manes.12G014500, Manes.06G073100, Manes.12G103000, Manes.06G120500, Manes.11G071400, Manes.11G152700, Manes.01G041200, Manes.01G001000, Manes.15G180600, Manes.S104100, Manes.13G152500, Manes.01G172800, Manes.03G185900, Manes.01G082200, Manes.15G081100, Manes.16G001200, Manes.17G026400, Manes.15G000900, Manes.16G088000, Manes.04G113600, Manes.05G101400, Manes.11G098400, Manes.03G150200,
Manes.15G079300, Manes.06G157100, Manes.17G065000, Manes.09G125200, Manes.08G050600, Manes.07G080000, Manes.01G190600, Manes.10G035700, Manes.11G082600, Manes.08G111400, Manes.07G035400, Manes.01G188200, Manes.12G142400, Manes.13G145600, Manes.02G092300, Manes.03G100100, Manes.13G096400, Manes.02G202300, Manes.13G117400, Manes.05G167800, Manes.09G090100, Manes.13G087300, Manes.04G119400, Manes.07G055000, Manes.11G005000,
Manes.03G010100, Manes.04G058800, Manes.07G066000, Manes.18G064300, Manes.14G001000, Manes.02G154400, Manes.03G171500, Manes.17G094700, Manes.09G105000, Manes.15G184200, Manes.03G119300, Manes.07G042000, Manes.08G030300, Manes.09G180700, Manes.02G186800, Manes.10G003400, Manes.06G039900, Manes.05G046700, Manes.17G025700, Manes.04G052900, Manes.S008200, Manes.07G135300, Manes.09G118300, Manes.06G104100, Manes.01G071700,
Manes.04G007100, Manes.05G072300, Manes.16G136800, Manes.01G085400, Manes.01G237600, Manes.08G097600, Manes.01G270100, Manes.12G046300, Manes.14G027200, Manes.02G030400, Manes.07G056400, Manes.05G200900, Manes.10G039100, Manes.11G088400, Manes.08G097400, Manes.01G250600, Manes.06G075000, Manes.10G144200, Manes.05G199100, Manes.02G126300, Manes.01G151400, Manes.05G171900

Regulon: Manes.16G120300 targets
